Purine nucleotide biosynthesis in Kosakonia quasisacchari

Class: Purine metabolism. Proteins placed by automatic annotation (unreviewed entries).

Other members. Genes: purR (E0L21_19035, A0A4R0GWC5)
